MapMan bin: Cell wall organisation > sporopollenin > export
Species: Panicum hallii
Database: MapMan bin assignment (PLAZA 5.0)
Identifier: 21.8.2
Parent bin: Cell wall organisation > sporopollenin
Child terms with annotated genes: Cell wall organisation > sporopollenin > export > sporopollenin precursor exporter (1)

Cell wall organisation > sporopollenin > export > sporopollenin precursor exporter (1):
Pahal.9G531700
